Path2Models BMID000000140835: Isoquinoline alkaloid biosynthesis
Organism: Zea mays
5 reactions and 17 genes.
The model assigns no subsystems; reactions are grouped by the KEGG pathway of their KEGG reaction, so a group may be only a fragment of its pathway. Arrows are two-way because the pipeline did not curate directions.

1. L-tyrosine:2-oxoglutarate aminotransferase, EC 2.6.1.1, 2.6.1.5, 2.6.1.57, 2.6.1.9
   2-oxoglutarate + L-tyrosine zwitterion <=> 3-(4-hydroxyphenyl)pyruvate + L-glutamate  (intracellular)
   Genes: LOC100191283 or LOC100191816 or LOC100193424 or LOC100279205 or LOC100279999 or LOC100273311 or LOC100274119 or LOC100274472 or LOC100276531 or LOC100282625 or LOC100191987
   KEGG R00734

2. L-Tyrosine:oxygen oxidoreductase (deaminating), EC 1.4.3.2
   H(+) + H2O + dioxygen + L-tyrosine zwitterion <=> H(+) + NH4(+) + 3-(4-hydroxyphenyl)pyruvate + hydrogen peroxide  (intracellular)
   Genes: LOC100191283 or LOC100191816 or LOC100191987 or LOC100193424 or LOC100273311 or LOC100274119 or LOC100279205 or LOC100279999 or LOC100282625
   KEGG R00729

3. 4-(2-Aminoethyl)-1,2-benzenediol:oxygen oxidoreductase(deaminating)(flavin-containing), EC 1.4.3.21, 1.4.3.4, 1.4.3.6, 1.4.9.2
   H2O + dopamine + dioxygen <=> 3,4-dihydroxyphenylacetaldehyde + NH4(+) + hydrogen peroxide  (intracellular)
   Genes: LOC100383438
   KEGG R04300

4. 3,4-Dihydroxy-L-phenylalanine carboxy-lyase, EC 4.1.1.25, 4.1.1.28
   H(+) + L-dopa zwitterion <=> CO(2) + dopamine  (intracellular)
   Genes: LOC100274380 or LOC100279950 or LOC100281591 or LOC100285936 or LOC100383025
   KEGG R02080

5. L-tyrosine carboxy-lyase (tyramine-forming), EC 4.1.1.25, 4.1.1.28
   H(+) + L-tyrosine zwitterion <=> CO(2) + tyramine  (intracellular)
   Genes: LOC100274380 or LOC100279950 or LOC100281591 or LOC100285936 or LOC100383025
   KEGG R00736